Hydrogen sulfide biosynthesis in Actinopolyspora xinjiangensis

Class: Sulfur metabolism. Proteins placed by automatic annotation (unreviewed entries).

Sub-pathway: sulfite from sulfate
Step 2 of 3: adenylyl-sulfate kinase (EC 2.7.1.25). Genes: cysC (SAMN04487905_11367, A0A1H0WNB8)
  adenosine 5'-phosphosulfate + ATP = 3'-phosphoadenylyl sulfate + ADP + H(+) [RHEA:24152]
